Organism: Gopherus agassizii. Proteins placed by automatic annotation (unreviewed entries).

Member: ribonucleoside-diphosphate reductase (EC 1.17.4.1). Genes: ENSGAGG00000025457.1 (A0A452J6A6)
  a 2'-deoxyribonucleoside 5'-diphosphate + [thioredoxin]-disulfide + H2O = a ribonucleoside 5'-diphosphate + [thioredoxin]-dithiol [RHEA:23252]

Pathway: DNA replication (genetic information processing) in Gopherus agassizii.
